Organism: Pedobacter yulinensis. Proteins placed by automatic annotation (unreviewed entries).

Member: D-alanine--D-alanine ligase (EC 6.3.2.4). Genes: ddl (C7T94_07295, A0A2T3HJ44)
  2 D-alanine + ATP = D-alanyl-D-alanine + ADP + phosphate + H(+) [RHEA:11224]
Member: UDP-N-acetylmuramate dehydrogenase (EC 1.3.1.98). Genes: murB (C7T94_06655, A0A2T3HPK4)
  UDP-N-acetyl-alpha-D-muramate + NADP(+) = UDP-N-acetyl-3-O-(1-carboxyvinyl)-alpha-D-glucosamine + NADPH + H(+) [RHEA:12248]
Member: glutamate racemase (EC 5.1.1.3). Genes: murI (C7T94_15795, A0A2T3HII0)
  L-glutamate = D-glutamate [RHEA:12813]
Member: UDP-N-acetylmuramoyl-L-alanine--D-glutamate ligase (EC 6.3.2.9). Genes: murD (C7T94_16985, A0A2T3HHH5)
  UDP-N-acetyl-alpha-D-muramoyl-L-alanine + D-glutamate + ATP = UDP-N-acetyl-alpha-D-muramoyl-L-alanyl-D-glutamate + ADP + phosphate + H(+) [RHEA:16429]
Member: UDP-N-acetylglucosamine 1-carboxyvinyltransferase (EC 2.5.1.7). Genes: murA (C7T94_17455, A0A2T3HHU7)
  phosphoenolpyruvate + UDP-N-acetyl-alpha-D-glucosamine = UDP-N-acetyl-3-O-(1-carboxyvinyl)-alpha-D-glucosamine + phosphate [RHEA:18681]
Member: UDP-N-acetylmuramate--L-alanine ligase (EC 6.3.2.8). Genes: murC (C7T94_17000, A0A2T3HHH8)
  UDP-N-acetyl-alpha-D-muramate + L-alanine + ATP = UDP-N-acetyl-alpha-D-muramoyl-L-alanine + ADP + phosphate + H(+) [RHEA:23372]
Member: UDP-N-acetylmuramoyl-L-alanyl-D-glutamate--2,6-diaminopimelate ligase (EC 6.3.2.13). Genes: murE (C7T94_16975, A0A2T3HHL4)
  UDP-N-acetyl-alpha-D-muramoyl-L-alanyl-D-glutamate + meso-2,6-diaminopimelate + ATP = UDP-N-acetyl-alpha-D-muramoyl-L-alanyl-gamma-D-glutamyl-meso-2,6-diaminopimelate + ADP + phosphate + H(+) [RHEA:23676]
Member: peptidoglycan glycosyltransferase (EC 2.4.99.28). Genes: mtgA (C7T94_18830, A0A2T3HGV5)
  [GlcNAc-(1->4)-Mur2Ac(oyl-L-Ala-gamma-D-Glu-L-Lys-D-Ala-D-Ala)](n)-di-trans,octa-cis-undecaprenyl diphosphate + beta-D-GlcNAc-(1->4)-Mur2Ac(oyl-L-Ala-gamma-D-Glu-L-Lys-D-Ala-D-Ala)-di-trans,octa-cis-undecaprenyl diphosphate = [GlcNAc-(1->4)-Mur2Ac(oyl-L-Ala-gamma-D-Glu-L-Lys-D-Ala-D-Ala)](n+1)-di-trans,octa-cis-undecaprenyl diphosphate + di-trans,octa-cis-undecaprenyl diphosphate + H(+) [RHEA:23708]
Member: UDP-N-acetylmuramoyl-tripeptide--D-alanyl-D-alanine ligase (EC 6.3.2.10). Genes: murF (C7T94_02485, A0A2T3HRB9)
  D-alanyl-D-alanine + UDP-N-acetyl-alpha-D-muramoyl-L-alanyl-gamma-D-glutamyl-meso-2,6-diaminopimelate + ATP = UDP-N-acetyl-alpha-D-muramoyl-L-alanyl-gamma-D-glutamyl-meso-2,6-diaminopimeloyl-D-alanyl-D-alanine + ADP + phosphate + H(+) [RHEA:28374]
Member: phospho-N-acetylmuramoyl-pentapeptide-transferase (EC 2.7.8.13). Genes: mraY (C7T94_16980, A0A2T3HHH9)
  UDP-N-acetyl-alpha-D-muramoyl-L-alanyl-gamma-D-glutamyl-meso-2,6-diaminopimeloyl-D-alanyl-D-alanine + di-trans,octa-cis-undecaprenyl phosphate = di-trans,octa-cis-undecaprenyl diphospho-N-acetyl-alpha-D-muramoyl-L-alanyl-D-glutamyl-meso-2,6-diaminopimeloyl-D-alanyl-D-alanine + UMP [RHEA:28386]
Member: undecaprenyldiphospho-muramoylpentapeptide beta-N-acetylglucosaminyltransferase (EC 2.4.1.227). Genes: murG (C7T94_16995, A0A2T3HHI4)
  di-trans,octa-cis-undecaprenyl diphospho-N-acetyl-alpha-D-muramoyl-L-alanyl-D-glutamyl-meso-2,6-diaminopimeloyl-D-alanyl-D-alanine + UDP-N-acetyl-alpha-D-glucosamine = di-trans,octa-cis-undecaprenyl diphospho-[N-acetyl-alpha-D-glucosaminyl-(1->4)]-N-acetyl-alpha-D-muramoyl-L-alanyl-D-glutamyl-meso-2,6-diaminopimeloyl-D-alanyl-D-alanine + UDP + H(+) [RHEA:31227]
Other members. Genes: C7T94_18145 (A0A2T3HHD6), C7T94_16540 (A0A2T3HIW5)

Pathway: peptidoglycan biosynthesis (cell wall biogenesis) in Pedobacter yulinensis.
